MapMan bin: Vesicle trafficking > post-Golgi trafficking > vesicle tethering > TRAPP-III-complex-specific components > component TRAPPC8/TRS85
Species: Oryza brachyantha
Database: MapMan bin assignment (PLAZA 5.0)
Identifier: 22.3.4.7.1
Parent bin: Vesicle trafficking > post-Golgi trafficking > vesicle tethering > TRAPP-III-complex-specific components

Genes assigned to this bin (1):
- LOC102703107 (trafficking protein particle complex subunit 8)
